# Peroxisome - Brevundimonas goettingensis
KEGG pathway bgoe04146
Organism: Brevundimonas goettingensis (Prokaryotes > Bacteria > Alphaproteobacteria > Brevundimonas)
Derived from the reference map by orthology, which does not show that the pathway is active here.
Class: Cellular Processes > Transport and catabolism

[Genes]
IFJ75_18015: CoA transferase [K01796; EC 5.1.99.4]
nudC (IFJ75_14760): NAD(+) diphosphatase [K03426; EC 3.6.1.22]
IFJ75_12540: NADP-dependent isocitrate dehydrogenase [K00031; EC 1.1.1.42]
IFJ75_04865: catalase [K03781; EC 1.11.1.6]
IFJ75_13365: catalase [K03781; EC 1.11.1.6]
IFJ75_11855: superoxide dismutase family protein [K04565; EC 1.15.1.1]
IFJ75_00740: superoxide dismutase [K04564; EC 1.15.1.1]
